A KEGG organism pathway
Organism: Companilactobacillus ginsenosidimutans (Prokaryotes > Bacteria > Bacilli > Companilactobacillus)
Derived from the reference map by orthology, which does not show that the pathway is active here.

Genes
  ABM34_12110: UDP-phosphate N-acetyl-glucosaminyl transferase [K02851; EC 2.7.8.33, 2.7.8.35]
  ABM34_10485: glycosyl transferase [K11936; EC 2.4.1.-]
  ABM34_03105: glycosyl transferase [K11936; EC 2.4.1.-]
  ABM34_03115: glycosyl transferase [K11936; EC 2.4.1.-]

Name of this pathway: Exopolysaccharide biosynthesis - Companilactobacillus ginsenosidimutans
KEGG pathway lgn00543
Class: Metabolism > Glycan biosynthesis and metabolism
